Organism: Mycolicibacterium vaccae ATCC 25954. Proteins placed by automatic annotation (unreviewed entries).

Sub-pathway: acetyl-CoA from acetate
Step 1 of 2: acetate kinase (EC 2.7.2.1). Genes: ackA (MVAC_14353, K0VC91)
  acetate + ATP = acetyl phosphate + ADP [RHEA:11352]
Step 2 of 2: phosphate acetyltransferase (EC 2.3.1.8). Genes: MVAC_14358 (K0UUJ9)
  acetyl-CoA + phosphate = acetyl phosphate + CoA [RHEA:19521]

Pathway: acetyl-CoA biosynthesis (metabolic intermediate biosynthesis) in Mycolicibacterium vaccae ATCC 25954.
